Pathway: Lipoic acid metabolism - Opitutaceae bacterium TAV5
KEGG pathway obt00785
Organism: Opitutaceae bacterium TAV5 (Prokaryotes > Bacteria > Verrucomicrobiota > unclassified Opitutaceae)
Projected from a reference pathway through KEGG orthologs, so not all of it need apply to this organism.
Class: Metabolism > Metabolism of cofactors and vitamins

Pyruvate oxidation, pyruvate => acetyl-CoA (module M00307, complete in this genome):
1. Pyruvate + Thiamin diphosphate => 2-(alpha-Hydroxyethyl)thiamine diphosphate. Pyruvate + Thiamin diphosphate <=> 2-(alpha-Hydroxyethyl)thiamine diphosphate + CO2 (R00014, EC 1.2.4.1). Catalysed by pyruvate dehydrogenase E1 component subunit alpha: OPIT5_03335; pyruvate dehydrogenase E1 component subunit beta: OPIT5_03340.
2. 2-(alpha-Hydroxyethyl)thiamine diphosphate + Enzyme N6-(lipoyl)lysine <=> [Dihydrolipoyllysine-residue acetyltransferase] S-acetyldihydrolipoyllysine + Thiamin diphosphate (R03270, EC 1.2.4.1). Catalysed by pyruvate dehydrogenase E1 component subunit alpha: OPIT5_03335; pyruvate dehydrogenase E1 component subunit beta: OPIT5_03340.
3. [Dihydrolipoyllysine-residue acetyltransferase] S-acetyldihydrolipoyllysine => Acetyl-CoA + Enzyme N6-(dihydrolipoyl)lysine. Acetyl-CoA + Enzyme N6-(dihydrolipoyl)lysine <=> CoA + [Dihydrolipoyllysine-residue acetyltransferase] S-acetyldihydrolipoyllysine (R02569, EC 2.3.1.12). Catalysed by pyruvate dehydrogenase E2 component (dihydrolipoyllysine-residue acetyltransferase): OPIT5_03345.
* Alternative to steps 1-3: Pyruvate => Acetyl-CoA. Pyruvate + CoA + NAD+ <=> Acetyl-CoA + CO2 + NADH + H+ (R00209, EC 1.2.1.104). Catalysed by pyruvate dehydrogenase E1 component subunit alpha: OPIT5_03335; pyruvate dehydrogenase E1 component subunit beta: OPIT5_03340; dihydrolipoyl dehydrogenase: OPIT5_03685, OPIT5_18295; pyruvate dehydrogenase E2 component (dihydrolipoyllysine-residue acetyltransferase): OPIT5_03345. Alternatively: 2 Reduced ferredoxin + Acetyl-CoA + CO2 + 2 H+ <=> 2 Oxidized ferredoxin + Pyruvate + CoA (R01196, EC 1.2.7.1). Catalysed by pyruvate-ferredoxin/flavodoxin oxidoreductase: OPIT5_17455. Alternatively: Pyruvate + CoA + Oxidized flavodoxin <=> Acetyl-CoA + CO2 + Reduced flavodoxin (R10866, EC 1.2.8.1). Catalysed by pyruvate-ferredoxin/flavodoxin oxidoreductase: OPIT5_17455.
4. Enzyme N6-(dihydrolipoyl)lysine <=> Enzyme N6-(lipoyl)lysine. Enzyme N6-(dihydrolipoyl)lysine + NAD+ <=> Enzyme N6-(lipoyl)lysine + NADH + H+ (R07618, EC 1.8.1.4). Catalysed by dihydrolipoyl dehydrogenase: OPIT5_03685, OPIT5_18295.

Lipoic acid biosynthesis, plants and bacteria, octanoyl-ACP => dihydrolipoyl-E2/H (module M00881, complete in this genome):
1. Octanoyl-[acp] => [Lipoyl-carrier protein E2]-N6-octanoyl-L-lysine. Octanoyl-[acp] + Lipoyl-carrier protein E2 <=> [Lipoyl-carrier protein E2]-N6-octanoyl-L-lysine + Acyl-carrier protein (R12427, EC 2.3.1.181). Catalysed by lipoyl(octanoyl) transferase: OPIT5_12095.
2. [Lipoyl-carrier protein E2]-N6-octanoyl-L-lysine => Enzyme N6-(dihydrolipoyl)lysine. [Lipoyl-carrier protein E2]-N6-octanoyl-L-lysine + [Fe-S] cluster scaffold protein carrying a [4Fe-4S]2+ cluster + 2 S-Adenosyl-L-methionine + 2 Reduced [2Fe-2S] ferredoxin + 8 H+ <=> Enzyme N6-(dihydrolipoyl)lysine + [Fe-S] cluster scaffold protein + 2 Hydrogen sulfide + 4 Fe2+ + 2 L-Methionine + 2 5'-Deoxyadenosine + 2 Oxidized [2Fe-2S] ferredoxin (R12423, EC 2.8.1.8). Catalysed by lipoyl synthase: OPIT5_12110.
3. From the substrate of step 1: Octanoyl-[acp] => [Glycine cleavage system H]-N6-octanoyl-L-lysine. Octanoyl-[acp] + Glycine cleavage system H <=> [Glycine cleavage system H]-N6-octanoyl-L-lysine + Acyl-carrier protein (R12428, EC 2.3.1.181). Catalysed by lipoyl(octanoyl) transferase: OPIT5_12095; lipoyl(octanoyl) transferase: OPIT5_03385.
4. [Glycine cleavage system H]-N6-octanoyl-L-lysine => Dihydrolipoylprotein. [Glycine cleavage system H]-N6-octanoyl-L-lysine + [Fe-S] cluster scaffold protein carrying a [4Fe-4S]2+ cluster + 2 S-Adenosyl-L-methionine + 2 Reduced [2Fe-2S] ferredoxin + 8 H+ <=> Dihydrolipoylprotein + [Fe-S] cluster scaffold protein + 2 Hydrogen sulfide + 4 Fe2+ + 2 L-Methionine + 2 5'-Deoxyadenosine + 2 Oxidized [2Fe-2S] ferredoxin (R12424, EC 2.8.1.8). Catalysed by lipoyl synthase: OPIT5_12110.

Glycine cleavage system (module M00621, complete in this genome):
1. Glycine + Lipoylprotein <=> [Protein]-S8-aminomethyldihydrolipoyllysine + CO2 (R03425, EC 1.4.4.2). Catalysed by glycine cleavage system P protein (glycine dehydrogenase): OPIT5_08555.
2. [Protein]-S8-aminomethyldihydrolipoyllysine + Tetrahydrofolate <=> Dihydrolipoylprotein + 5,10-Methylenetetrahydrofolate + Ammonia (R04125, EC 2.1.2.10). Catalysed by glycine cleavage system T protein (aminomethyltransferase): OPIT5_15980.
3. Dihydrolipoylprotein <=> Lipoylprotein. Dihydrolipoylprotein + NAD+ <=> Lipoylprotein + NADH + H+ (R03815, EC 1.8.1.4). Catalysed by dihydrolipoyl dehydrogenase: OPIT5_03685, OPIT5_18295.
4. From the substrate of step 2: Glycine + Tetrahydrofolate => Ammonia + 5,10-Methylenetetrahydrofolate. Glycine + Tetrahydrofolate + NAD+ <=> 5,10-Methylenetetrahydrofolate + Ammonia + CO2 + NADH + H+ (R01221, EC 1.4.1.27). Catalysed by glycine cleavage system P protein (glycine dehydrogenase): OPIT5_08555; dihydrolipoyl dehydrogenase: OPIT5_03685, OPIT5_18295; glycine cleavage system T protein (aminomethyltransferase): OPIT5_15980; glycine cleavage system H protein: OPIT5_15985.

Further reactions:
* 2-Oxoglutarate + Thiamin diphosphate => 3-Carboxy-1-hydroxypropyl-ThPP. 2-Oxoglutarate + Thiamin diphosphate <=> 3-Carboxy-1-hydroxypropyl-ThPP + CO2 (R00621, EC 1.2.4.2). Catalysed by 2-oxoglutarate dehydrogenase E1 component: sucA (OPIT5_18285).
* 3-Carboxy-1-hydroxypropyl-ThPP + Enzyme N6-(lipoyl)lysine <=> [Dihydrolipoyllysine-residue succinyltransferase] S-succinyldihydrolipoyllysine + Thiamin diphosphate (R03316, EC 1.2.4.2). Catalysed by 2-oxoglutarate dehydrogenase E1 component: sucA.
* Links Thiamin diphosphate + 3-Methyl-2-oxobutanoic acid and 2-Methyl-1-hydroxypropyl-ThPP. 3-Methyl-2-oxobutanoic acid + Thiamin diphosphate <=> 2-Methyl-1-hydroxypropyl-ThPP + CO2 (R07599, EC 1.2.4.4). Catalysed by 2-oxoisovalerate dehydrogenase E1 component: OPIT5_28055.
* Links 2-Methyl-1-hydroxypropyl-ThPP + Enzyme N6-(lipoyl)lysine and Thiamin diphosphate + [Dihydrolipoyllysine-residue (2-methylpropanoyl)transferase] S-(2-methylpropanoyl)dihydrolipoyllysine. 2-Methyl-1-hydroxypropyl-ThPP + Enzyme N6-(lipoyl)lysine <=> [Dihydrolipoyllysine-residue (2-methylpropanoyl)transferase] S-(2-methylpropanoyl)dihydrolipoyllysine + Thiamin diphosphate (R07600, EC 1.2.4.4). Catalysed by 2-oxoisovalerate dehydrogenase E1 component: OPIT5_28055.
* Links Thiamin diphosphate + 4-Methyl-2-oxopentanoate and 3-Methyl-1-hydroxybutyl-ThPP. 4-Methyl-2-oxopentanoate + Thiamin diphosphate <=> 3-Methyl-1-hydroxybutyl-ThPP + CO2 (R07601, EC 1.2.4.4). Catalysed by 2-oxoisovalerate dehydrogenase E1 component: OPIT5_28055.
* Links 3-Methyl-1-hydroxybutyl-ThPP + Enzyme N6-(lipoyl)lysine and Thiamin diphosphate + [Dihydrolipoyllysine-residue (2-methylpropanoyl)transferase] S-(3-methylbutanoyl)dihydrolipoyllysine. 3-Methyl-1-hydroxybutyl-ThPP + Enzyme N6-(lipoyl)lysine <=> [Dihydrolipoyllysine-residue (2-methylpropanoyl)transferase] S-(3-methylbutanoyl)dihydrolipoyllysine + Thiamin diphosphate (R07602, EC 1.2.4.4). Catalysed by 2-oxoisovalerate dehydrogenase E1 component: OPIT5_28055.
* Links Thiamin diphosphate + (S)-3-Methyl-2-oxopentanoic acid and 2-Methyl-1-hydroxybutyl-ThPP. (S)-3-Methyl-2-oxopentanoic acid + Thiamin diphosphate <=> 2-Methyl-1-hydroxybutyl-ThPP + CO2 (R07603, EC 1.2.4.4). Catalysed by 2-oxoisovalerate dehydrogenase E1 component: OPIT5_28055.
* Links 2-Methyl-1-hydroxybutyl-ThPP + Enzyme N6-(lipoyl)lysine and Thiamin diphosphate + [Dihydrolipoyllysine-residue (2-methylpropanoyl)transferase] S-(2-methylbutanoyl)dihydrolipoyllysine. 2-Methyl-1-hydroxybutyl-ThPP + Enzyme N6-(lipoyl)lysine <=> [Dihydrolipoyllysine-residue (2-methylpropanoyl)transferase] S-(2-methylbutanoyl)dihydrolipoyllysine + Thiamin diphosphate (R07604, EC 1.2.4.4). Catalysed by 2-oxoisovalerate dehydrogenase E1 component: OPIT5_28055.
* [Dihydrolipoyllysine-residue succinyltransferase] S-glutaryldihydrolipoyllysine => Enzyme N6-(dihydrolipoyl)lysine + Glutaryl-CoA. Glutaryl-CoA + Enzyme N6-(dihydrolipoyl)lysine <=> CoA + [Dihydrolipoyllysine-residue succinyltransferase] S-glutaryldihydrolipoyllysine (R02571, EC 2.3.1.61). Catalysed by 2-oxoglutarate dehydrogenase E2 component (dihydrolipoamide succinyltransferase): OPIT5_18290.
* [Dihydrolipoyllysine-residue succinyltransferase] S-succinyldihydrolipoyllysine => Succinyl-CoA + Enzyme N6-(dihydrolipoyl)lysine. Succinyl-CoA + Enzyme N6-(dihydrolipoyl)lysine <=> CoA + [Dihydrolipoyllysine-residue succinyltransferase] S-succinyldihydrolipoyllysine (R02570, EC 2.3.1.61). Catalysed by 2-oxoglutarate dehydrogenase E2 component (dihydrolipoamide succinyltransferase): OPIT5_18290.

Modules complete in this genome:
* Glycine cleavage system (M00621)
* Pyruvate oxidation, pyruvate => acetyl-CoA (M00307)
* Lipoic acid biosynthesis, plants and bacteria, octanoyl-ACP => dihydrolipoyl-E2/H (M00881)
